Organism: Litorilituus sediminis. Proteins placed by automatic annotation (unreviewed entries).

Sub-pathway: FAD from FMN
Step 1 of 1: FAD synthase (EC 2.7.7.2); riboflavin kinase (EC 2.7.1.26). Genes: EMK97_06265 (A0A4P6P5E4)
  FMN + ATP + H(+) = FAD + diphosphate [RHEA:17237]
  riboflavin + ATP = FMN + ADP + H(+) [RHEA:14357]

Pathway: FAD biosynthesis (cofactor biosynthesis) in Litorilituus sediminis.
